Tricarboxylic acid cycle in Jatropha curcas
Subsystem of Jatropha curcas (marce2336/JcLipidWorflow), a genome-scale metabolic model of Jatropha curcas. It holds 15 reactions and 24 genes.

1. Malate_Dehydrogenase (MalDeH), EC 1.1.1.37
   L-Malate + Nicotinamide adenine dinucleotide <=> H+ + Nicotinamide adenine dinucleotide - reduced + Oxaloacetate  (mitochondria)
   Genes: LOC105632136 or PMDH2 or LOC105639192

2. Citrate_synthase Mit (CSmit), EC 2.3.3.1
   Acetyl-CoA + H2O + Oxaloacetate => Citrate + Coenzyme A + H+  (mitochondria)
   Genes: ATCS

3. cis-Aconitase (ACONIT), EC 4.2.1.3
   Citrate <=> cis-Aconitate + H2O  (mitochondria)
   Genes: LOC105632965 or ACO1 or LOC105648160

4. cis-Aconitase (ACONIT2), EC 4.2.1.3
   cis-Aconitate + H2O <=> Isocitrate  (mitochondria)
   Genes: LOC105632965 or ACO1 or LOC105648160

5. Isocitrate dehydrogenase NAD-dependent (IDH), EC 1.1.1.41
   Isocitrate + Nicotinamide adenine dinucleotide <=> 2-Oxoglutarate + CO2 + Nicotinamide adenine dinucleotide - reduced  (mitochondria)
   Genes: LOC105628547 and LOC105639114

6. alpha-ketoglutarate dehydrogenase (AKGDH), EC 1.2.4.2
   2-Oxoglutarate + Thiamin diphosphate + 5 H+ => CO2 + 3-Carboxy-1-Hydroxypropyl-thiamin diphosphate  (mitochondria)
   Genes: LOC105637265 or LOC105641575

7. alpha-ketoglutarate dehydrogenase (AKGDH2), EC 1.2.4.2
   3-Carboxy-1-Hydroxypropyl-thiamin diphosphate + Lipoamide-E => Thiamin diphosphate + S-Succinyldihydrolipoamide-E + 3 H+  (mitochondria)
   Genes: LOC105637265 or LOC105641575

8. Dihydrolipoamide succinyltransferase (DHLST), EC 2.3.1.61
   S-Succinyldihydrolipoamide-E + Coenzyme A <=> Succinyl-CoA + Dihydrolipoamide-E + H+  (mitochondria)
   Genes: LOC105632984 or 105648173

9. Lipoamide dehydrogenase (LipoDH), EC 1.8.1.4
   Dihydrolipoamide-E + Nicotinamide adenine dinucleotide <=> Nicotinamide adenine dinucleotide - reduced + H+ + Lipoamide-E  (mitochondria)
   Genes: LOC105643594

10. Mitochondrial Pyruvate dihydrogenase (MtPDC2), EC 1.2.1.4
   2-alpha-Hydroxyethyl-thiamin diphosphate + Lipoamide-E => S-Acetyldihydrolipoamide-E + Thiamin diphosphate  (mitochondria)
   Genes: --

11. Dihydrolipoyl acetyltransferase (DHLAT), EC 2.3.1.12
   S-Acetyldihydrolipoamide-E + Coenzyme A <=> Acetyl-CoA + Dihydrolipoamide-E  (mitochondria)
   Genes: LTA3 and LOC105631428

12. Mitochondrial Pyruvate dihydrogenase (MtPDC), EC 1.2.1.4
   Thiamin diphosphate + H+ + Pyruvate => 2-alpha-Hydroxyethyl-thiamin diphosphate + CO2  (mitochondria)
   Genes: --

13. Succinate-CoA Ligase (SCL), EC 6.2.1.5
   Succinyl-CoA + Hydrogen phosphate + ADP <=> Succinate + Coenzyme A + ATP  (mitochondria)
   Genes: (LOC105639815 or LOC105639825) and LOC105644505

14. Succinate quinone oxireductase (SQRD), EC 1.3.5.1
   Succinate + Flavinadeninedinucleotide + H+ => Flavinadeninedinucleotide reduced + Fumarate  (mitochondria)
   Genes: SDH2-2 and 105641357 and 105650258

15. Fumarase (FUMase), EC 4.2.1.2
   Fumarate + H2O => L-Malate  (mitochondria)
   Genes: FUM1

Genes: LOC105632136, PMDH2, LOC105639192, FUM1, SDH2-2, 105641357, 105650258, LOC105639815, LOC105639825, LOC105644505, LOC105632984, 105648173, LOC105637265, LOC105641575, LOC105628547, LOC105639114, LOC105632965, ACO1, LOC105648160, ATCS, LOC105643594, LTA3, LOC105631428, --